Organism: Cajanus Cajan
Source: PigeonpeaCyc enzyme list, placed on PMN pathways by enzyme name (computationally predicted pathway/genome database)

Reaction steps:
1. UDP-α-D-glucose => H2O + UDP-4-dehydro-6-deoxy-α-D-glucose (EC 4.2.1.76)
   enzyme: UDP-glucose 4,6-dehydratase, encoded by CAJAN_21990.1, CAJAN_31948.1, CAJAN_04820.1, CAJAN_06658.1, CAJAN_03338.1
2. UDP-4-dehydro-6-deoxy-α-D-glucose <=> UDP-4-dehydro-β-L-rhamnose (EC 5.1.3)
   enzyme: UDP-4-dehydro-6-deoxy-alpha-D-glucose 3,5-epimerase, encoded by CAJAN_21990.1, CAJAN_31948.1, CAJAN_04820.1, CAJAN_13160.1, CAJAN_06658.1, CAJAN_02594.1, CAJAN_02644.1, CAJAN_03338.1
3. UDP-4-dehydro-β-L-rhamnose + NADPH + H+ => UDP-β-L-rhamnose + NADP+ (EC 1.1.1)
   enzyme: UDP-4-keto-rhamnose-4-keto-reductase, encoded by CAJAN_21990.1, CAJAN_31948.1, CAJAN_04820.1, CAJAN_13160.1, CAJAN_06658.1, CAJAN_02594.1, CAJAN_02644.1, CAJAN_03338.1

Genes (8): CAJAN_21990.1, CAJAN_31948.1, CAJAN_04820.1, CAJAN_06658.1, CAJAN_03338.1, CAJAN_13160.1, CAJAN_02594.1, CAJAN_02644.1

Pathway name: UDP-β-L-rhamnose biosynthesis

Identifier: PWY-3261
Synonyms: UDP-L-rhamnose biosynthesis
Pathway class: UDP-sugar Biosynthesis
Part of: UDP-sugars interconversion
Evidence in the reference record: computational

Summary (from the reference record of this pathway):
General Information: L-Rhamnose is a component of the plant cell wall pectic polysaccharides rhamnogalacturonan I and rhamnogalacturonan II and is also present in diverse secondary metabolites incliding anthocyanins, flavonoids and triterpenoids. Rhamnosyl transferases have been shown to utilize UDP-β-L-rhamnose as the donor substrate [PMID 1939145, 15020741], although in mung bean (Vigna radiata), both dTDP-β-L-Rhamnose and UDP-β-L-rhamnose were reported to act as sugar donors for the rhamnosylation of flavonoids [PMID 13864832]. In general UDP-D-glucose is used in plants rather than dTDP-D-glucose as a precursor in the de novo synthesis of L-rhamnose. Pathway Characteristics: Although the biosynthesis of UDP-L-rhamnose from UDP-D-glucose in Arabidopsis is thought to occur in one step through trifunctional enzymes (see reaction UDP-α-D-glucose + NADPH + H+ = UDP-L-rhamnose + NADP+ + H2O) [PMID 11554483], a second route has been postulated which presumes two enzymatic steps: first the conversion of UDP-D-glucose into UDP-4-keto-6-deoxy-L-mannose via an unidentified UDP-D-glucose-4,6-dehydratase followed by a final conversion to UDP-L-rhamnose via NRS/ER, an enzyme which has been shown to be able to catalyse in vitro the conversion of UDP-4-keto-6-deoxy-L-mannose into UDP-L-rhamnose [PMID 15020741]. To date RHM1 (a paralog of MUM4 which has been postulated to have the trifunctional activity mention hereabove) has been shown to possess a dehydratase domain that can catalyze the conversion of UDP-D-glucose into the reaction intermediate UDP-4-dehydro-6-deoxy-D-glucose; the enzyme could not however be fully expressed in E. coli [PMID 16766693].
